Organism: Triticum aestivum. Proteins placed by automatic annotation (unreviewed entries).

Sub-pathway: UDP-alpha-D-xylose from UDP-alpha-D-glucuronate
Step 1 of 1: UDP-glucuronate decarboxylase (EC 4.1.1.35). Genes: Q7XY21, LOC123097883 (W5DZS4), LOC123051583 (A0A2X0S1E5), LOC123043725 (A0A3B6C0A5)
  UDP-alpha-D-glucuronate + H(+) = UDP-alpha-D-xylose + CO2 [RHEA:23916]

Not placed at a step:
Other members. Genes: TaSAG9 (D2KZ13), LOC123053236 (A0A3B5Y154), LOC123129557 (A0A3B5YY19), LOC123181774 (A0A3B5ZVJ1), LOC123043725 (A0A3B6C0G0), LOC123051583 (A0A3B6DAM6), TraesCS3A02G355200 (A0A3B6EL29), TraesCS3B02G388100 (A0A3B6FS02), LOC123071340 (A0A3B6H132), LOC123085490 (A0A3B6HTM0), LOC123092554 (A0A3B6IQL4), LOC123097858 (A0A3B6JK75)

Pathway: UDP-alpha-D-xylose biosynthesis (nucleotide-sugar biosynthesis) in Triticum aestivum.
